Target: MRPL40
Organism: Homo sapiens
Evidence: text mining, prediction, high-throughput screens or automatic expansion of pathway diagrams; not curated as such by hand
Identifier: Q9NQ50
Protein name: Large ribosomal subunit protein mL40

Text-mined or predicted regulation:
Transcription factors without a cited paper, each regulates transcription of MRPL40: BCL3, BCLAF1, BDP1, CCNT2, CTCFL, E2F6, EGR1, ELF1, EP300, ETS1, FOSL1, GABPA, GATA2, GTF2B, GTF2F1, HDAC2, HMGN3, JUN, MAFK, MAX, MXI1, NRF1, SETDB1, SIN3A, SIRT6, SMARCB1, SMC3, SP1, TAF1, TRIM28, YY1, ZBTB7A, ZNF263 [ENCODE-proximal]; E2F1 [RegNetwork, TRED, DoRothEA confidence D]; E2F4, STAT1 [ENCODE-proximal, PAZAR, DoRothEA confidence D]; ELK1, ZBTB11, ZNF197 [ReMap, DoRothEA confidence D]; HNF4A, MITF, PRDM14 [PAZAR, DoRothEA confidence D]; MYC [ENCODE-proximal, RegNetwork, TRED, DoRothEA confidence D]; SIX5, SRF, STAT2 [ENCODE-proximal, ReMap, DoRothEA confidence D]